Glycine biosynthesis in Algibacter lectus

Class: Amino-acid biosynthesis. Proteins placed by automatic annotation (unreviewed entries).

Sub-pathway: glycine from L-serine
Step 1 of 1: glycine hydroxymethyltransferase (EC 2.1.2.1). Genes: glyA (DFQ06_0937, A0A090VJZ9)
  (6R)-5,10-methylene-5,6,7,8-tetrahydrofolate + glycine + H2O = (6S)-5,6,7,8-tetrahydrofolate + L-serine [RHEA:15481]
